Organism: Moina brachiata. Proteins placed by automatic annotation (unreviewed entries).

Other members. Genes: EOG090X09NN (A0A4Y7NKK3)

Pathway: GDP-L-fucose biosynthesis via de novo pathway (nucleotide-sugar biosynthesis) in Moina brachiata.
